NAD Metabolism in Sporolactobacillus laevolacticus DSM 442
Subsystem of EMBL GEMs Sporolactobacillus laevolacticus DSM 442, a genome-scale metabolic model of Sporolactobacillus laevolacticus DSM 442. It holds 5 reactions and 4 genes.
The model file names no subsystems; reactions are grouped by the subsystem or pathway that their identifiers have in BiGG, VMH, KEGG or MetaCyc, so a group may be only a fragment of its pathway.

reaction | equation | compartment | EC | gene rule | PMID
Nicotinate-mononucleotide adenylyltransferase | ATP + Deamino-NAD+ + L-Glutamine + H2O => AMP + L-Glutamate + H+ + NAD+ + Diphosphate | cytosol | 6.3.5.1 | WP_023509956.1 | -
Nicotinamide ribonucleotide phosphohydrolase | H2O + NMN => Phosphate + N Ribosylnicotinamide C11H15N2O5 | cytosol | 3.1.3.5 | WP_023509136.1 | -
Purine nucleoside phosphorylase | Phosphate + N Ribosylnicotinamide C11H15N2O5 <=> H+ + Nicotinamide + Alpha-D-Ribose 1-phosphate | cytosol | 2.4.2.1 | WP_023510327.1 or WP_023510339.1 | -
Nucleotide phosphatase | H+ + Nicotinate + Alpha-D-Ribose 1-phosphate => Phosphate + Nicotinate D-ribonucleoside | cytosol | 2.4.2.1 | - | -
Nicotinate D-ribonucleotide synthase (ATP) | ATP + Nicotinate D-ribonucleoside => ADP + H+ + Nicotinate D-ribonucleotide | cytosol | 2.7.1.173 | WP_023509136.1 | -